Organism: Methylotuvimicrobium alcaliphilum 20Z. Proteins placed by automatic annotation (unreviewed entries).

Sub-pathway: GDP-alpha-D-mannose from alpha-D-mannose 1-phosphate (GTP route)
Step 1 of 1: mannose-1-phosphate guanylyltransferase (EC 2.7.7.13). Genes: manC (MEALZ_2755, G4SZI6)
  alpha-D-mannose 1-phosphate + GTP + H(+) = GDP-alpha-D-mannose + diphosphate [RHEA:15229]

Pathway: GDP-alpha-D-mannose biosynthesis (nucleotide-sugar biosynthesis) in Methylotuvimicrobium alcaliphilum 20Z.
